A KEGG organism pathway
Organism: Psychrobacillus sp. AK 1817 (Prokaryotes > Bacteria > Bacilli > Psychrobacillus)
Derived from the reference map by orthology, which does not show that the pathway is active here.

## Genes
* ligA (D0S48_16295): NAD-dependent DNA ligase LigA [K01972; EC 6.5.1.2]
* D0S48_19825: DNA polymerase III subunit alpha [K02337; EC 2.7.7.7]
* D0S48_04180: DNA polymerase III subunit beta [K02338; EC 2.7.7.7]
* D0S48_12315: DNA polymerase III subunit beta [K02338; EC 2.7.7.7]
* D0S48_00650: DNA polymerase III subunit delta [K02340; EC 2.7.7.7]
* holB (D0S48_12135): DNA polymerase III subunit delta' [K02341; EC 2.7.7.7]
* D0S48_05770: 3'-5' exonuclease [K02342; EC 2.7.7.7]
* D0S48_10075: DNA polymerase III [K02342; EC 2.7.7.7]
* D0S48_12200: DNA polymerase III subunit gamma/tau [K02343; EC 2.7.7.7]
* ssb (D0S48_08565): single-strand DNA-binding protein [K03111]
* ssb (D0S48_12410): single-strand DNA-binding protein [K03111]
* mutS (D0S48_04315): DNA mismatch repair protein MutS [K03555]
* mutL (D0S48_04310): DNA mismatch repair protein MutL [K03572]
* D0S48_01175: exodeoxyribonuclease VII large subunit [K03601; EC 3.1.11.6]
* xseB (D0S48_01180): exodeoxyribonuclease VII small subunit [K03602; EC 3.1.11.6]
* pcrA (D0S48_16290): DNA helicase PcrA [K03657; EC 5.6.2.4]
* D0S48_05290: PolC-type DNA polymerase III [K03763; EC 2.7.7.7]
* recJ (D0S48_00420): single-stranded-DNA-specific exonuclease [K07462; EC 3.1.-.-]

The pathway described above: Mismatch repair - Psychrobacillus sp. AK 1817
KEGG pathway psyh03430
Class: Genetic Information Processing > Replication and repair
